Pathway: Fc gamma R-mediated phagocytosis - Eulemur rufifrons (Bennett's brown lemur)
KEGG pathway eruf04666
Organism: Eulemur rufifrons (Bennett's brown lemur) (Eukaryotes > Animals > Mammals > Primates)
Genes are placed on KEGG's reference pathway by orthology. The organism may not use every step.
Only part of this genome's gene assignments is listed here.
Class: Organismal Systems > Immune system

Interactions and regulation (reference wiring, genes placed by orthology)
* PTPRC activates HCK/LYN by dephosphorylation.
* HCK/LYN activates FCGR1A, FCGR2A, 138389814 [FCGR3] and GAB2 by phosphorylation.
* GAB2 binds PIK3CA group (PIK3CA, PIK3CB, PIK3CD, PIK3R2, PIK3R1, 138390622 [PIK3R1_2_3]).
* PIK3CA group activates PLCG1/PLCG2 by binding.
* PIK3CA group indirectly activates DNM2.
* PIK3CA group activates Phosphatidylinositol-3,4,5-trisphosphate.
* Phosphatidylinositol-3,4,5-trisphosphate binds PLCG1/PLCG2.
* Phosphatidylinositol-3,4,5-trisphosphate activates PLD1/PLD2 and AKT2/AKT3/AKT1.
* Phosphatidylinositol-3,4,5-trisphosphate indirectly activates MYO10.
* AKT2/AKT3/AKT1 activates RPS6KB2/RPS6KB1.
* PLCG1/PLCG2 activates D-myo-Inositol 1,4,5-trisphosphate and Diacylglycerol.
* Diacylglycerol activates PRKCD/PRKCE.
* PRKCD/PRKCE inhibits MARCKSL1/138381528 [MARCKSL1] by phosphorylation.
* PRKCD/PRKCE activates RAF1 and PLA2G6.
* RAF1 activates MAP2K1 by phosphorylation.
* MAP2K1 activates MAPK3/MAPK1 by phosphorylation.
* MAPK3/MAPK1 activates PLA2G4A group (PLA2G4A, PLA2G4D, PLA2G4E, PLA2G4B, PLA2G4F).
* PLA2G4A group activates Arachidonate.
* PLA2G6 activates Arachidonate.
* PLD1/PLD2 activates SPHK2/SPHK1.
* PLD1/PLD2 activates Phosphatidate.
* Phosphatidate activates PIP5K1B/PIP5K1C/PIP5K1A and PLPP3/PLPP2/PLPP1.
* PLPP3/PLPP2/PLPP1 activates Diacylglycerol.
* PIP5K1B/PIP5K1C/PIP5K1A activates 1-Phosphatidyl-D-myo-inositol 4,5-bisphosphate.
* 1-Phosphatidyl-D-myo-inositol 4,5-bisphosphate binds SCIN/GSN (indirect effect).
* 1-Phosphatidyl-D-myo-inositol 4,5-bisphosphate activates WAS.
* WAS activates ACTR2 group (ACTR2, ACTR3B, ACTR3, ARPC5, ARPC5L, ARPC4, ARPC3, ARPC1B, ARPC1A, ARPC2).
* SPHK2/SPHK1 activates Sphingosine 1-phosphate.
* 138389814 [FCGR3] binds SYK.
* 138389814 [FCGR3] binds CRK/CRKL (indirect effect).
* SYK activates PIK3CA group and PLCG1/PLCG2 by phosphorylation.
* SYK indirectly activates PLD1/PLD2, ARF6 and VAV2/VAV3/VAV1.
* ARF6 activates PLD1/PLD2 and PIP5K1B/PIP5K1C/PIP5K1A.
* VAV2/VAV3/VAV1 activates RAC1/RAC2.
* VAV2/VAV3/VAV1 indirectly activates CDC42.
* CDC42 activates the complex of WAS + VASP.
* RAC1/RAC2 activates PIP5K1B/PIP5K1C/PIP5K1A.
* RAC1/RAC2 indirectly activates WASF1/WASF2/WASF3 and ARF6.
* WASF1/WASF2/WASF3 activates ACTR2 group.
* CRK/CRKL activates DOCK1 by binding.
* DOCK1 activates RAC1/RAC2.
* FCGR2A binds SYK.
* FCGR2A binds CRK/CRKL (indirect effect).
* FCGR1A binds SYK.
* FCGR1A binds CRK/CRKL (indirect effect).
* LAT binds PIK3CA group.
* Calcium cation activates PRKCA/PRKCB/PRKCG and SCIN/GSN.
* PRKCA/PRKCB/PRKCG activates PLA2G6.
* ASAP1 group (ASAP1, ASAP3, ASAP2, 138395334 [ASAP]) activates ARF6.
* LIMK1/LIMK2 inhibits CFL2/CFL1 by phosphorylation.

Genes
* PIP5K1B (138387225): 1-phosphatidylinositol-4-phosphate 5-kinase [K00889; EC 2.7.1.68]
* PIP5K1C (138390783): 1-phosphatidylinositol-4-phosphate 5-kinase [K00889; EC 2.7.1.68]
* PIP5K1A (138390831): 1-phosphatidylinositol-4-phosphate 5-kinase [K00889; EC 2.7.1.68]
* PIK3CA (138386476): phosphatidylinositol-4,5-bisphosphate 3-kinase catalytic subunit alpha/beta/delta [K00922; EC 2.7.1.153]
* PIK3CB (138386643): phosphatidylinositol-4,5-bisphosphate 3-kinase catalytic subunit alpha/beta/delta [K00922; EC 2.7.1.153]
* PIK3CD (138390436): phosphatidylinositol-4,5-bisphosphate 3-kinase catalytic subunit alpha/beta/delta [K00922; EC 2.7.1.153]
* PLPP3 (138390659): phospholipid phosphatase [K01080; EC 3.1.3.4, 3.1.3.113, 3.1.3.114, 3.1.3.115]
* PLPP2 (138391563): phospholipid phosphatase [K01080; EC 3.1.3.4, 3.1.3.113, 3.1.3.114, 3.1.3.115]
* PLPP1 (138398302): phospholipid phosphatase [K01080; EC 3.1.3.4, 3.1.3.113, 3.1.3.114, 3.1.3.115]
* PLD1 (138386490): phospholipase D1/2 [K01115; EC 3.1.4.4]
* PLD2 (138392550): phospholipase D1/2 [K01115; EC 3.1.4.4]
* PLCG1 (138401153): phosphatidylinositol phospholipase C, gamma-1 [K01116; EC 3.1.4.11]
* PIK3R2 (138388382): phosphoinositide-3-kinase regulatory subunit alpha/beta/delta [K02649]
* 138390622: phosphoinositide-3-kinase regulatory subunit alpha/beta/delta [K02649]
* PIK3R1 (138398271): phosphoinositide-3-kinase regulatory subunit alpha/beta/delta [K02649]
* PRKCA (138392202): classical protein kinase C alpha type [K02677; EC 2.7.11.13]
* INPP5D (138381588): phosphatidylinositol-3,4,5-trisphosphate 5-phosphatase 1 [K03084; EC 3.1.3.86]
* RAF1 (138392974): RAF proto-oncogene serine/threonine-protein kinase [K04366; EC 2.7.11.1]
* MAP2K1 (138392142): mitogen-activated protein kinase kinase 1 [K04368; EC 2.7.12.2]
* MAPK3 (138394041): mitogen-activated protein kinase 1/3 [K04371; EC 2.7.11.24]
* MAPK1 (138401920): mitogen-activated protein kinase 1/3 [K04371; EC 2.7.11.24]
* RAC1 (138394525): Ras-related C3 botulinum toxin substrate 1 [K04392]
* CDC42 (138389216): cell division control protein 42 [K04393]
* CRK (138392615): C-crk adapter molecule crk [K04438]
* CRKL (138401670): C-crk adapter molecule crk [K04438]
* AKT2 (138374757): RAC serine/threonine-protein kinase [K04456; EC 2.7.11.1]
* AKT3 (138393399): RAC serine/threonine-protein kinase [K04456; EC 2.7.11.1]
* AKT1 (138396936): RAC serine/threonine-protein kinase [K04456; EC 2.7.11.1]
* RPS6KB2 (138384686): ribosomal protein S6 kinase beta [K04688; EC 2.7.11.1]
* RPS6KB1 (138392048): ribosomal protein S6 kinase beta [K04688; EC 2.7.11.1]
* SPHK2 (138375046): sphingosine kinase [K04718; EC 2.7.1.91]
* SPHK1 (138392411): sphingosine kinase [K04718; EC 2.7.1.91]
* VAV2 (138388553): guanine nucleotide exchange factor VAV [K05730]
* VAV3 (138390189): guanine nucleotide exchange factor VAV [K05730]
* VAV1 (138401283): guanine nucleotide exchange factor VAV [K05730]
* LIMK1 (138394371): LIM domain kinase 1 [K05743; EC 2.7.11.1]
* LIMK2 (138401518): LIM domain kinase 2 [K05744; EC 2.7.11.1]
* WAS (138378003): Wiskott-Aldrich syndrome protein [K05747]
* WASF2 (138390541): WAS protein family, member 2 [K05748]
* WASF1 (138395404): WAS protein family, member 1 [K05753]
* ARPC5 (138375605): actin related protein 2/3 complex, subunit 5 [K05754]
* ARPC5L (138387569): actin related protein 2/3 complex, subunit 5 [K05754]
* ARPC4 (138388274): actin related protein 2/3 complex, subunit 4 [K05755]
* ARPC3 (138401549): actin related protein 2/3 complex, subunit 3 [K05756]
* ARPC1B (138394501): actin related protein 2/3 complex, subunit 1A/1B [K05757]
* ARPC1A (138394502): actin related protein 2/3 complex, subunit 1A/1B [K05757]
* ARPC2 (138390667): actin related protein 2/3 complex, subunit 2 [K05758]
* CFL2 (138378860): cofilin [K05765]
* CFL1 (138384614): cofilin [K05765]
* SCIN (138377154): gelsolin [K05768]
* GSN (138388480): gelsolin [K05768]
* LYN (138381345): tyrosine-protein kinase Lyn [K05854; EC 2.7.10.2]
* SYK (138387099): spleen tyrosine kinase [K05855; EC 2.7.10.2]
* PLCG2 (138402189): phosphatidylinositol phospholipase C, gamma-2 [K05859; EC 3.1.4.11]
* PRKCD (138386936): novel protein kinase C delta type [K06068; EC 2.7.11.13]
* WASF3 (138382808): WAS protein family, member 3 [K06083]
* VASP (138374162): vasodilator-stimulated phosphoprotein [K06274]
* 138389814: low affinity immunoglobulin gamma Fc receptor III [K06463]
* FCGR2A (138390743): low affinity immunoglobulin gamma Fc receptor II-a [K06472]
* PTPRC (138375548): receptor-type tyrosine-protein phosphatase C [K06478; EC 3.1.3.48]
* FCGR1A (138390376): high affinity immunoglobulin gamma Fc receptor I [K06498]
* LAT (138394600): linker for activation of T cells family member 1 [K07362]
* RAC2 (138396381): Ras-related C3 botulinum toxin substrate 2 [K07860]
* ARF6 (138394635): ADP-ribosylation factor 6 [K07941]
* GAB2 (138383967): GRB2-associated-binding protein 2 [K08091]
* HCK (138400511): hemopoietic cell kinase [K08893; EC 2.7.10.2]
* ASAP1 (138381629): Arf-GAP with SH3 domain, ANK repeat and PH domain-containing protein [K12488]
* ASAP3 (138390502): Arf-GAP with SH3 domain, ANK repeat and PH domain-containing protein [K12488]
* 138395334: Arf-GAP with SH3 domain, ANK repeat and PH domain-containing protein [K12488]
* ASAP2 (138400253): Arf-GAP with SH3 domain, ANK repeat and PH domain-containing protein [K12488]
* MYO10 (138397901): myosin X [K12559]
* 138381528: MARCKS-related protein [K13536]
* MARCKSL1 (138389324): MARCKS-related protein [K13536]
* DOCK1 (138376485): dedicator of cytokinesis protein 1 [K13708]
* INPPL1 (138385178): phosphatidylinositol-3,4,5-trisphosphate 5-phosphatase 2 [K15909; EC 3.1.3.86]
* PLA2G4A (138375633): cytosolic phospholipase A2 [K16342; EC 3.1.1.4]
* PLA2G4D (138376663): cytosolic phospholipase A2 [K16342; EC 3.1.1.4]
* PLA2G4E (138393297): cytosolic phospholipase A2 [K16342; EC 3.1.1.4]
* PLA2G4B (138393323): cytosolic phospholipase A2 [K16342; EC 3.1.1.4]
* PLA2G4F (138398001): cytosolic phospholipase A2 [K16342; EC 3.1.1.4]
* PLA2G6 (138397536): calcium-independent phospholipase A2 [K16343; EC 3.1.1.4]
* ACTR2 (138400214): actin-related protein 2 [K17260]
* PRKCE (138400272): novel protein kinase C epsilon type [K18050; EC 2.7.11.13]
* ACTR3B (138376800): actin-related protein 3 [K18584]
* ACTR3 (138386761): actin-related protein 3 [K18584]
* PRKCB (138394202): classical protein kinase C beta type [K19662; EC 2.7.11.13]
* PRKCG (138374514): classical protein kinase C gamma type [K19663; EC 2.7.11.13]
* DNM2 (138389757): dynamin 2 [K23484; EC 3.6.5.5]
